Glycine, serine, alanine, and threonine metabolism in Dorea formicigenerans ERR2221257
Subsystem of AGORA2 Dorea formicigenerans ERR2221257, a genome-scale metabolic model of Dorea formicigenerans ERR2221257, version 2.01. It holds 16 reactions and 22 genes.

1. aspartate kinase, irreversible
   L-aspartate + ATP → 4-Phospho-L-aspartate + ADP  (cytosol)
   Genes: ERR2221257.contigs.RAST.CDS.961 or ERR2221257.contigs.RAST.CDS.2923

2. aspartate-semialdehyde dehydrogenase, EC 1.2.1.11
   L-Aspartate 4-semialdehyde + NADP+ + phosphate ⇌ 4-Phospho-L-aspartate + H+ + NADPH  (cytosol)
   Genes: ERR2221257.contigs.RAST.CDS.2993

3. homoserine dehydrogenase (NADH), EC 1.1.1.3
   L-homoserine + NAD+ ⇌ L-Aspartate 4-semialdehyde + H+ + NADH  (cytosol)
   Genes: ERR2221257.contigs.RAST.CDS.3177 or ERR2221257.contigs.RAST.CDS.962

4. homoserine dehydrogenase (NADPH), EC 1.1.1.3
   L-homoserine + NADP+ ⇌ L-Aspartate 4-semialdehyde + H+ + NADPH  (cytosol)
   Genes: ERR2221257.contigs.RAST.CDS.962 or ERR2221257.contigs.RAST.CDS.3177

5. homoserine kinase, EC 2.7.1.39
   ATP + L-homoserine → ADP + H+ + O-phosphonato-L-homoserine(2-)  (cytosol)
   Genes: ERR2221257.contigs.RAST.CDS.799

6. Threonine Synthase, EC 4.2.3.1
   H2O + O-phosphonato-L-homoserine(2-) → phosphate + L-threonine  (cytosol)
   Genes: ERR2221257.contigs.RAST.CDS.1262

7. Threonine aldolase
   L-threonine → Acetaldehyde + Glycine  (cytosol)
   Genes: ERR2221257.contigs.RAST.CDS.264

8. glycine-cleavage complex, EC 1.4.4.2
   Glycine + H+ + Lipoylprotein → S-Aminomethyldihydrolipoylprotein + CO2  (cytosol)
   Genes: (ERR2221257.contigs.RAST.CDS.2226 or ERR2221257.contigs.RAST.CDS.1932) or (ERR2221257.contigs.RAST.CDS.2227 or ERR2221257.contigs.RAST.CDS.1931)

9. glycine cleavage complex, EC 2.1.2.10
   S-Aminomethyldihydrolipoylprotein + 5,6,7,8-Tetrahydrofolate → Dihydrolipolprotein + 5,10-Methylenetetrahydrofolate + Ammonium  (cytosol)
   Genes: ERR2221257.contigs.RAST.CDS.1930 and ERR2221257.contigs.RAST.CDS.1929

10. glycine-cleavage complex, EC 1.8.1.4
   Dihydrolipolprotein + NAD+ → H+ + Lipoylprotein + NADH  (cytosol)
   Genes: ERR2221257.contigs.RAST.CDS.1935 or (unknown gene and ERR2221257.contigs.RAST.CDS.1930) or (ERR2221257.contigs.RAST.CDS.1930 and (ERR2221257.contigs.RAST.CDS.1932 or ERR2221257.contigs.RAST.CDS.2226) and (ERR2221257.contigs.RAST.CDS.1931 or ERR2221257.contigs.RAST.CDS.2227))

11. L-Threonine Deaminase, EC 4.3.1.19
   L-threonine → 2-Oxobutanoate + Ammonium  (cytosol)
   Genes: ERR2221257.contigs.RAST.CDS.2822

12. 3-Phospho-D-glycerateNAD+ 2-oxidoreductase, EC 1.1.1.95
   3-Phospho-D-glycerate + NAD+ ⇌ 3-phosphonatooxypyruvate(3-) + H+ + NADH  (cytosol)
   Genes: ERR2221257.contigs.RAST.CDS.1674 or ERR2221257.contigs.RAST.CDS.417

13. Phosphoserine Transaminase, EC 2.6.1.52
   3-phosphonatooxypyruvate(3-) + L-glutamate → 2-Oxoglutarate + O-Phospho-L-serine  (cytosol)
   Genes: ERR2221257.contigs.RAST.CDS.1675

14. Phosphoserine Phosphatase (L-Serine), EC 3.1.3.3
   H2O + O-Phospho-L-serine → phosphate + L-serine  (cytosol)
   Genes: ERR2221257.contigs.RAST.CDS.799

15. glycine hydroxymethyltransferase
   L-serine + 5,6,7,8-Tetrahydrofolate → Glycine + H2O + 5,10-Methylenetetrahydrofolate  (cytosol)
   Genes: ERR2221257.contigs.RAST.CDS.1726 or ERR2221257.contigs.RAST.CDS.1928

16. serine-pyruvate aminotransferase, EC 2.6.1.51
   Pyruvate + L-serine ⇌ L-alanine + 3-hydroxypyruvate  (cytosol)
   Genes: ERR2221257.contigs.RAST.CDS.699 and ERR2221257.contigs.RAST.CDS.699

Genes: ERR2221257.contigs.RAST.CDS.2993, ERR2221257.contigs.RAST.CDS.961, ERR2221257.contigs.RAST.CDS.2923, ERR2221257.contigs.RAST.CDS.2226, ERR2221257.contigs.RAST.CDS.1932, ERR2221257.contigs.RAST.CDS.2227, ERR2221257.contigs.RAST.CDS.1931, ERR2221257.contigs.RAST.CDS.1930, ERR2221257.contigs.RAST.CDS.1929, ERR2221257.contigs.RAST.CDS.1935, ERR2221257.contigs.RAST.CDS.1726, ERR2221257.contigs.RAST.CDS.1928, ERR2221257.contigs.RAST.CDS.3177, ERR2221257.contigs.RAST.CDS.962, ERR2221257.contigs.RAST.CDS.799, ERR2221257.contigs.RAST.CDS.1674, ERR2221257.contigs.RAST.CDS.417, ERR2221257.contigs.RAST.CDS.1675, ERR2221257.contigs.RAST.CDS.699, ERR2221257.contigs.RAST.CDS.264, ERR2221257.contigs.RAST.CDS.2822, ERR2221257.contigs.RAST.CDS.1262